Path2Models BMID000000142256: Caprolactam degradation
Organism: Halovivax ruber (strain DSM 18193 / JCM 13892 / XH-70)
1 reaction and 2 genes.
The model assigns no subsystems; reactions are grouped by the KEGG pathway of their KEGG reaction, so a group may be only a fragment of its pathway. Arrows are two-way because the pipeline did not curate directions.

1. (S)-3-hydroxyacyl-CoA:NAD+ oxidoreductase (MNXR60328_i), EC 1.1.1.157, 1.1.1.35
   H(+) + NADH(2-) + 3-oxoadipyl-CoA(5-) <=> 3-hydroxyadipyl-CoA + NAD(+)  (intracellular)
   Genes: HALRU_RS06015 or HALRU_RS08270

Genes: HALRU_RS06015, HALRU_RS08270